Pathway: ABC transporters - Photobacterium piscicola
KEGG pathway ppil02010
Organism: Photobacterium piscicola (Prokaryotes > Bacteria > other Gammaproteobacteria > Photobacterium)
Derived from the reference map by orthology, which does not show that the pathway is active here.
Only part of this genome's gene assignments is listed here.
Class: Environmental Information Processing > Membrane transport

Interactions and regulation (reference wiring, genes placed by orthology):
Key: -> activation, -| inhibition, => induced expression, =| repressed expression, --- binding, -+- dissociation, ..> indirect effect, -/- lost interaction, ... state change.
Orthophosphate is linked to the complex of pstA + ACJZU6_13045 [pstC] (relation type not given)
L-Arginine is linked to artM (relation type not given)
Spermidine/Putrescine is linked to the complex of potA + potB + potC (relation type not given)
Thiamine is linked to thiQ (relation type not given)
Fe3+ is linked to ACJZU6_05870 [afuA] (relation type not given)
Molybdate is linked to modA (relation type not given)
Lipoprotein is linked to lolE/lolC (relation type not given)
Lipopolysaccharide is linked to the complex of lptB + lptG + lptF (relation type not given)
Heme is linked to the complex of ccmA + ccmB (relation type not given)
D-Methionine is linked to the complex of metN + ACJZU6_04885 [metQ] (relation type not given)
Oligopeptide is linked to the complex of oppC + oppB + ACJZU6_06535 [oppA] (relation type not given)
Phospholipid is linked to the complex of mlaF + mlaE + mlaC + mlaD (relation type not given)
Vitamin B12 is linked to the complex of btuD + btuC + btuF (relation type not given)

Genes:
ACJZU6_05870: putative 2-aminoethylphosphonate ABC transporter substrate-binding protein [K02012]
modA (ACJZU6_17980): molybdate transport system substrate-binding protein [K02020]
ACJZU6_13045: ABC transporter permease subunit [K02037]
pstA (ACJZU6_07400): phosphate transport system permease protein [K02038]
pstA (ACJZU6_13040): phosphate transport system permease protein [K02038]
thiQ (ACJZU6_14405): thiamine transport system ATP-binding protein [K02062; EC 7.6.2.15]
mlaF (ACJZU6_03395): phospholipid/cholesterol/gamma-HCH transport system ATP-binding protein [K02065]
mlaE (ACJZU6_03400): phospholipid/cholesterol/gamma-HCH transport system permease protein [K02066]
mlaD (ACJZU6_03405): phospholipid/cholesterol/gamma-HCH transport system substrate-binding protein [K02067]
metN (ACJZU6_04895): D-methionine transport system ATP-binding protein [K02071]
ACJZU6_04885: MetQ/NlpA family lipoprotein [K02073]
ccmA (ACJZU6_12075): heme exporter protein A [K02193; EC 7.6.2.5]
ccmB (ACJZU6_12070): heme exporter protein B [K02194]
ccmD (ACJZU6_12060): heme exporter protein D [K02196]
btuC (ACJZU6_10130): vitamin B12 transport system permease protein [K06073]
btuD (ACJZU6_10125): vitamin B12 transport system ATP-binding protein [K06074; EC 7.6.2.8]
rbsD (ACJZU6_15855): D-ribose pyranase [K06726; EC 5.4.99.62]
btuF (ACJZU6_13905): vitamin B12 transport system substrate-binding protein [K06858]
lptB (ACJZU6_03370): lipopolysaccharide export system ATP-binding protein [K06861; EC 7.5.2.5]
lptF (ACJZU6_14115): lipopolysaccharide export system permease protein [K07091]
mlaC (ACJZU6_03410): phospholipid transport system substrate-binding protein [K07323]
lolE (ACJZU6_10640): lipoprotein-releasing system permease protein [K09808]
lolC (ACJZU6_10650): lipoprotein-releasing system permease protein [K09808]
ftsX (ACJZU6_02195): cell division transport system permease protein [K09811]
ftsE (ACJZU6_02190): cell division transport system ATP-binding protein [K09812]
artM (ACJZU6_08060): arginine transport system permease protein [K09998]
potC (ACJZU6_09325): spermidine/putrescine transport system permease protein [K11070]
potB (ACJZU6_09320): spermidine/putrescine transport system permease protein [K11071]
potA (ACJZU6_09315): spermidine/putrescine transport system ATP-binding protein [K11072; EC 7.6.2.11]
lptG (ACJZU6_14110): lipopolysaccharide export system permease protein [K11720]
ACJZU6_06535: ABC transporter substrate-binding protein [K15580]
oppB (ACJZU6_06540): oligopeptide transport system permease protein [K15581]
oppC (ACJZU6_06545): oligopeptide transport system permease protein [K15582]
cydC (ACJZU6_06625): ATP-binding cassette, subfamily C, bacterial CydC [K16012]
cydD (ACJZU6_06630): ATP-binding cassette, subfamily C, bacterial CydD [K16013]
sapA (ACJZU6_10885): cationic peptide transport system substrate-binding protein [K19226]
sapC (ACJZU6_10895): cationic peptide transport system permease protein [K19228]
